# Phytohormone action > salicylic acid > biosynthesis > isochorismate synthase

Organism: Digitaria exilis
Source: MapMan bin assignment (PLAZA 5.0)

Genes assigned to this bin (2):
- Dexi2A01G0015850
- Dexi2B01G0014840

Identifier: 11.8.1.1
Parent bin: Phytohormone action > salicylic acid > biosynthesis
